AGORA2 Enterococcus gilvus ATCC BAA 350: Glycerophospholipid metabolism
Organism: Enterococcus gilvus ATCC BAA 350
151 reactions and 29 genes.

reaction | equation | compartment | EC | gene rule | PMID
AIHPDCOATA: 14-methyl-hexa-decanoyl-ACP[acyl-carrier-protein] transferase | 14-methyl-hexa-decanoyl-ACP + Coenzyme A ⇌ acyl carrier protein + fa12coa,Anteiso-C17:0 CoA Anteisoheptadecanoyl-CoA | cytosol | 2.3.1.180 | UKC_RS10080 | -
2MBCOATA: 2-methylbutanoyl-CoA[acyl-carrier-protein] transferase | 2-methylbutanoyl-CoA(4-) + acyl carrier protein ⇌ 2-methylbutanoyl-ACP,2-methylbutyryl-ACP + Coenzyme A | cytosol | 2.3.1.180 | UKC_RS10080 | -
AIPDCOATA: 12-methyl-tetra-decanoyl-ACP[acyl-carrier-protein] transferase | 12-methyl-tetra-decanoyl-ACP + Coenzyme A ⇌ acyl carrier protein + fa4coa,Anteiso-C15:0 CoA Anteisopentadecanoyl-CoA | cytosol | 2.3.1.180 | UKC_RS10080 | -
IBCOATA: 2-methylpropionyl-CoA[acyl-carrier-protein] transferase | acyl carrier protein + isobutyryl-CoA(4-) ⇌ 2-methylpropionyl-ACP,isobutyryl-ACP + Coenzyme A | cytosol | 2.3.1.180 | UKC_RS10080 | -
IHDCOATA: 14-methyl-pentadecanoyl-ACP[acyl-carrier-protein] transferase | 14-methyl-pentadecanoyl-ACP + Coenzyme A ⇌ acyl carrier protein + fa6coa,Iso-C16:0 CoA Isohexadecanoyl-CoA | cytosol | 2.3.1.180 | UKC_RS10080 | -
IHPDCOATA: 15-methyl-hexa-decanoyl-ACP[acyl-carrier-protein] transferase | 15-methyl-hexa-decanoyl-ACP + Coenzyme A ⇌ acyl carrier protein + fa11coa, Iso-C17:0 CoA Isoheptadecanoyl-CoA | cytosol | 2.3.1.180 | UKC_RS10080 | -
IPDCOATA: 13-methyl-tetra-decanoyl-ACP[acyl-carrier-protein] transferase | 13-methyl-tetra-decanoyl-ACP + Coenzyme A ⇌ acyl carrier protein + fa3coa,Iso-C15:0 CoA Isopentadecanoyl-CoA | cytosol | 2.3.1.180 | UKC_RS10080 | -
ITDCOATA: 12-methyl-tridecanoyl-ACP[acyl-carrier-protein] transferase | 12-methyl-tridecanoyl-ACP + Coenzyme A ⇌ acyl carrier protein + fa1coa,Iso-C14:0 CoA Isotetradecanoyl-CoA | cytosol | 2.3.1.180 | UKC_RS10080 | -
IVCOATA: 3-methylbutanoyl-CoA[acyl-carrier-protein] transferase | acyl carrier protein + Isovaleryl-CoA ⇌ 3-methylbutanoyl-ACP,isovaleryl-ACP + Coenzyme A | cytosol | 2.3.1.180 | UKC_RS10080 | -
PMTCOATA: hexadecanoyl-ACP[acyl-carrier-protein] transferase | Coenzyme A + Palmitoyl-ACP (n-C16:0ACP) ⇌ acyl carrier protein + Palmitoyl-CoA (n-C16:0CoA) | cytosol | 2.3.1.180 | UKC_RS10080 | -
STCOATA: stearyl-ACP[acyl-carrier-protein] transferase | Coenzyme A + Octadecanoyl-ACP (n-C18:0ACP) ⇌ acyl carrier protein + Stearoyl-CoA (n-C18:0CoA) | cytosol | 2.3.1.180 | UKC_RS10080 | -
TDCOATA: tetradecanoyl-ACP[acyl-carrier-protein] transferase | Coenzyme A + Myristoyl-ACP (n-C14:0ACP) ⇌ acyl carrier protein + Tetradecanoyl-CoA (n-C14:0CoA) | cytosol | 2.3.1.180 | UKC_RS10080 | -
ACOAAGPAT140: myristoyl-1-acylglycerol-3-phosphate O-acyltransferase | 1-tetradecanoyl-sn-glycerol 3-phosphate + Tetradecanoyl-CoA (n-C14:0CoA) → Coenzyme A + 1,2-ditetradecanoyl-sn-glycerol 3-phosphate | cytosol | 2.3.1.51 | UKC_RS15595 | -
DASYN140: CDP-diacylglycerol synthetase (n-C14:0) | CTP + proton + 1,2-ditetradecanoyl-sn-glycerol 3-phosphate → CDP-1,2-ditetradecanoylglycerol + Diphosphate | cytosol | 2.7.7.41 | UKC_RS10380 | -
PGSA140: Phosphatidylglycerol synthase (n-C14:0) | CDP-1,2-ditetradecanoylglycerol + Glycerol 3-phosphate → CMP + proton + Phosphatidylglycerophosphate (ditetradecanoyl, n-C14:0) | cytosol | 2.7.8.5 | UKC_RS15660 or UKC_RS19230 | -
ACOAAGPAT180: stearoyl-1-acylglycerol-3-phosphate O-acyltransferase | 1-octadecanoyl-sn-glycerol 3-phosphate + Stearoyl-CoA (n-C18:0CoA) → Coenzyme A + 1,2-dioctadecanoyl-sn-glycerol 3-phosphate | cytosol | 2.3.1.51 | UKC_RS15595 | -
DASYN180: CDP-diacylglycerol synthetase (n-C18:0) | CTP + proton + 1,2-dioctadecanoyl-sn-glycerol 3-phosphate → CDP-1,2-dioctadecanoylglycerol + Diphosphate | cytosol | 2.7.7.41 | UKC_RS10380 | -
PGSA180: Phosphatidylglycerol synthase (n-C18:0) | CDP-1,2-dioctadecanoylglycerol + Glycerol 3-phosphate → CMP + proton + Phosphatidylglycerophosphate (dioctadecanoyl, n-C18:0) | cytosol | 2.7.8.5 | UKC_RS19230 or UKC_RS15660 | -
PGPP180: phosphatidylglycerol phosphate phosphatase (n-C18:0) | Water + Phosphatidylglycerophosphate (dioctadecanoyl, n-C18:0) → Phosphatidylglycerol (dioctadecanoyl, n-C18:0) + hydrogenphosphate | cytosol | 3.1.3.27 | - | -
CLPNS180: stearoyl-cardiolipin synthase | 2 Phosphatidylglycerol (dioctadecanoyl, n-C18:0) ⇌ cardiolipin (tetraoctadecanoyl, n-C18:0) + Glycerol | cytosol | 2.7.8.- | UKC_RS16470 or UKC_RS12615 | -
CLPNS140: myristoyl-cardiolipin synthase | 2 Phosphatidylglycerol (ditetradecanoyl, n-C14:0) ⇌ cardiolipin (tetratetradecanoyl, n-C14:0) + Glycerol | cytosol | 2.7.8.- | UKC_RS16470 or UKC_RS12615 | -
CLPNS160: palmitoyl-cardiolipin synthase | 2 Phosphatidylglycerol (dihexadecanoyl, n-C16:0) ⇌ cardiolipin (tetrahexadecanoyl, n-C16:0) + Glycerol | cytosol | 2.7.8.- | UKC_RS12615 or UKC_RS16470 | -
CLPNSAI15: anteisopentadecanoyl-cardiolipin synthase | 2 Phosphatidylglycerol (12-methyl-tetradecanoyl, anteiso-C15) ⇌ cardiolipin (12-methyl-tetradecanoyl, anteiso-C15) + Glycerol | cytosol | 2.7.8.- | UKC_RS16470 or UKC_RS12615 | -
CLPNSAI17: anteisoheptadecanoyl-cardiolipin synthase | 2 Phosphatidylglycerol (14-methyl-hexadecanoyl, anteiso-C17) ⇌ cardiolipin (14-methyl-hexadecanoyl, anteiso-C17) + Glycerol | cytosol | 2.7.8.- | UKC_RS16470 or UKC_RS12615 | -
CLPNSI14: isotetradecanoyl-cardiolipin synthase | 2 Phosphatidylglycerol (12-methyltridecanoyl, iso-C14) ⇌ cardiolipin (12-methyl-tridecanoyl, iso-C14) + Glycerol | cytosol | 2.7.8.- | UKC_RS16470 or UKC_RS12615 | -
CLPNSI15: isopentadecanoyl-cardiolipin synthase | 2 Phosphatidylglycerol (13-methyltetradecanoyl, iso-C15) ⇌ cardiolipin (13-methyl-tetradecanoyl, iso-C15) + Glycerol | cytosol | 2.7.8.- | UKC_RS16470 or UKC_RS12615 | -
CLPNSI16: isohexadecanoyl-cardiolipin synthase | 2 Phosphatidylglycerol (14-methylpentadecanoyl, iso-C16) ⇌ cardiolipin (14-methyl-pentadecanoyl, iso-C16) + Glycerol | cytosol | 2.7.8.- | UKC_RS12615 or UKC_RS16470 | -
CLPNSI17: isoheptadecanoyl-cardiolipin synthase | 2 Phosphatidylglycerol (15-methyl-hexadecanoyl, iso-C17) ⇌ cardiolipin (15-methyl-hexadecanoyl, iso-C17) + Glycerol | cytosol | 2.7.8.- | UKC_RS16470 or UKC_RS12615 | -
GLYCDx: Glycerol dehydrogenase | Glycerol + Nicotinamide adenine dinucleotide → glycerone + proton + Nicotinamide adenine dinucleotide - reduced | cytosol | 1.1.1.6 | UKC_RS14965 or UKC_RS04830 or UKC_RS11645 or UKC_RS18495 or UKC_RS02245 or UKC_RS04625 or UKC_RS02045 | -
DHAK: dihydroxyacetone kinase | ATP + glycerone → ADP + Dihydroxyacetone phosphate + proton | cytosol | 2.7.1.29 | UKC_RS15015 or UKC_RS15010 | -
G3PD1: Glycerol-3-Phosphate Dehydrogenase (NAD) | Glycerol 3-phosphate + Nicotinamide adenine dinucleotide ⇌ Dihydroxyacetone phosphate + proton + Nicotinamide adenine dinucleotide - reduced | cytosol | 1.1.1.94 | UKC_RS16395 | -
GLYK: Glycerol Kinase | ATP + Glycerol → ADP + Glycerol 3-phosphate + proton | cytosol | 2.7.1.30 | UKC_RS04200 or UKC_RS05485 | -
G3PAT120: glycerol-3-phosphate acyltransferase (C12:0) | Dodecanoyl-ACP (n-C12:0ACP) + Glycerol 3-phosphate → 1-acyl-sn-glycerol 3-phosphate(2-) + acyl carrier protein | cytosol | 2.3.1.15 | UKC_RS13310 and UKC_RS18835 | -
AGPAT120: 1-tetradecanoyl-sn-glycerol 3-phosphate O-acyltransferase (n-C12:0) | 1-acyl-sn-glycerol 3-phosphate(2-) + Dodecanoyl-ACP (n-C12:0ACP) → acyl carrier protein + 1,2-didodecanoyl-sn-glycerol 3-phosphate | cytosol | 2.3.1.51 | UKC_RS15595 | -
DASYN120: CDP-diacylglycerol synthetase (n-C12:0) | CTP + proton + 1,2-didodecanoyl-sn-glycerol 3-phosphate → CDP-1,2-didodecanoylglycerol + Diphosphate | cytosol | 2.7.7.41 | UKC_RS10380 | -
PGSA120: Phosphatidylglycerol synthase (n-C12:0) | CDP-1,2-didodecanoylglycerol + Glycerol 3-phosphate → CMP + proton + Phosphatidylglycerophosphate (didodecanoyl, n-C12:0) | cytosol | 2.7.8.5 | UKC_RS19230 or UKC_RS15660 | -
LPLIPAL1A120: Lysophospholipase L1 (2-acylglycerophosphotidate, n-C12:0) | 1-acyl-sn-glycerol 3-phosphate(2-) + Water → laurate + Glycerol 3-phosphate + proton | cytosol | 3.1.1.5 | UKC_RS03010 | -
G3PAT140: glycerol-3-phosphate acyltransferase (C14:0) | Glycerol 3-phosphate + Myristoyl-ACP (n-C14:0ACP) → 1-tetradecanoyl-sn-glycerol 3-phosphate + acyl carrier protein | cytosol | 2.3.1.15 | UKC_RS18835 and UKC_RS13310 | -
AGPAT140: 1-tetradecanoyl-sn-glycerol 3-phosphate O-acyltransferase (n-C14:0) | 1-tetradecanoyl-sn-glycerol 3-phosphate + Myristoyl-ACP (n-C14:0ACP) → acyl carrier protein + 1,2-ditetradecanoyl-sn-glycerol 3-phosphate | cytosol | 2.3.1.51 | UKC_RS15595 | -
LPLIPAL1A140: Lysophospholipase L1 (2-acylglycerophosphotidate, n-C14:0) | 1-tetradecanoyl-sn-glycerol 3-phosphate + Water → Glycerol 3-phosphate + proton + tetradecanoate (n-C14:0) | cytosol | 3.1.1.5 | UKC_RS03010 | -
G3PAT141: glycerol-3-phosphate acyltransferase (C14:1) | Glycerol 3-phosphate + cis-tetradec-7-enoyl-[acyl-carrier protein] (n-C14:1) → 1-tetradec-7-enoyl-sn-glycerol 3-phosphate + acyl carrier protein | cytosol | 2.3.1.15 | UKC_RS18835 and UKC_RS13310 | -
AGPAT141: 1-tetradec-7-enoyl-sn-glycerol 3-phosphate O-acyltransferase (n-C14:1) | 1-tetradec-7-enoyl-sn-glycerol 3-phosphate + cis-tetradec-7-enoyl-[acyl-carrier protein] (n-C14:1) → acyl carrier protein + 1,2-ditetradec-7-enoyl-sn-glycerol 3-phosphate | cytosol | 2.3.1.51 | UKC_RS15595 | -
DASYN141: CDP-diacylglycerol synthetase (n-C14:1) | CTP + proton + 1,2-ditetradec-7-enoyl-sn-glycerol 3-phosphate → CDP-1,2-ditetradec-7-enoylglycerol + Diphosphate | cytosol | 2.7.7.41 | UKC_RS10380 | -
PGSA141: Phosphatidylglycerol synthase (n-C14:1) | CDP-1,2-ditetradec-7-enoylglycerol + Glycerol 3-phosphate → CMP + proton + Phosphatidylglycerophosphate (ditetradec-7-enoyl, n-C14:1) | cytosol | 2.7.8.5 | UKC_RS19230 or UKC_RS15660 | -
LPLIPAL1A141: Lysophospholipase L1 (2-acylglycerophosphotidate, n-C14:1) | 1-tetradec-7-enoyl-sn-glycerol 3-phosphate + Water → Glycerol 3-phosphate + proton + tetradecenoate (n-C14:1) | cytosol | 3.1.1.5 | UKC_RS03010 | -
G3PAT160: glycerol-3-phosphate acyltransferase (C16:0) | Glycerol 3-phosphate + Palmitoyl-ACP (n-C16:0ACP) → 1-hexadecanoyl-sn-glycerol 3-phosphate + acyl carrier protein | cytosol | 2.3.1.15 | UKC_RS13310 and UKC_RS18835 | -
ACOAAGPAT160: palmitoyl-1-acylglycerol-3-phosphate O-acyltransferase | 1-hexadecanoyl-sn-glycerol 3-phosphate + Palmitoyl-CoA (n-C16:0CoA) → Coenzyme A + 1,2-dihexadecanoyl-sn-glycerol 3-phosphate | cytosol | 2.3.1.51 | UKC_RS15595 | -
DASYN160: CDP-diacylglycerol synthetase (n-C16:0) | CTP + proton + 1,2-dihexadecanoyl-sn-glycerol 3-phosphate → CDP-1,2-dihexadecanoylglycerol + Diphosphate | cytosol | 2.7.7.41 | UKC_RS10380 | -
PGSA160: Phosphatidylglycerol synthase (n-C16:0) | CDP-1,2-dihexadecanoylglycerol + Glycerol 3-phosphate → CMP + proton + Phosphatidylglycerophosphate (dihexadecanoyl, n-C16:0) | cytosol | 2.7.8.5 | UKC_RS19230 or UKC_RS15660 | -
AGPAT160: 1-hexadecanoyl-sn-glycerol 3-phosphate O-acyltransferase (n-C16:0) | 1-hexadecanoyl-sn-glycerol 3-phosphate + Palmitoyl-ACP (n-C16:0ACP) → acyl carrier protein + 1,2-dihexadecanoyl-sn-glycerol 3-phosphate | cytosol | 2.3.1.51 | UKC_RS15595 | -
LPLIPAL1A160: Lysophospholipase L1 (2-acylglycerophosphotidate, n-C16:0) | 1-hexadecanoyl-sn-glycerol 3-phosphate + Water → Glycerol 3-phosphate + proton + Hexadecanoate (n-C16:0) | cytosol | 3.1.1.5 | UKC_RS03010 | -
G3PAT161: glycerol-3-phosphate acyltransferase (C16:1) | Glycerol 3-phosphate + cis-hexadec-9-enoyl-[acyl-carrier protein] (n-C16:1) → 1-hexadec-9-enoyl-sn-glycerol 3-phosphate + acyl carrier protein | cytosol | 2.3.1.15 | UKC_RS18835 and UKC_RS13310 | -
AGPAT161: 1-hexadec-7-enoyl-sn-glycerol 3-phosphate O-acyltransferase (n-C16:1) | 1-hexadec-9-enoyl-sn-glycerol 3-phosphate + cis-hexadec-9-enoyl-[acyl-carrier protein] (n-C16:1) → acyl carrier protein + 1,2-dihexadec-9-enoyl-sn-glycerol 3-phosphate | cytosol | 2.3.1.51 | UKC_RS15595 | -
DASYN161: CDP-diacylglycerol synthetase (n-C16:1) | CTP + proton + 1,2-dihexadec-9-enoyl-sn-glycerol 3-phosphate → CDP-1,2-dihexadec-9-enoylglycerol + Diphosphate | cytosol | 2.7.7.41 | UKC_RS10380 | -
PGSA161: Phosphatidylglycerol synthase (n-C16:1) | CDP-1,2-dihexadec-9-enoylglycerol + Glycerol 3-phosphate → CMP + proton + Phosphatidylglycerophosphate (dihexadec-9-enoyl, n-C16:1) | cytosol | 2.7.8.5 | UKC_RS15660 or UKC_RS19230 | -
LPLIPAL1A161: Lysophospholipase L1 (2-acylglycerophosphotidate, n-C16:1) | 1-hexadec-9-enoyl-sn-glycerol 3-phosphate + Water → Glycerol 3-phosphate + proton + Hexadecenoate (n-C16:1) | cytosol | 3.1.1.5 | UKC_RS03010 | -
G3PAT180: glycerol-3-phosphate acyltransferase (C18:0) | Glycerol 3-phosphate + Octadecanoyl-ACP (n-C18:0ACP) → 1-octadecanoyl-sn-glycerol 3-phosphate + acyl carrier protein | cytosol | 2.3.1.15 | UKC_RS13310 and UKC_RS18835 | -
AGPAT180: 1-octadecanoyl-sn-glycerol 3-phosphate O-acyltransferase (n-C18:0) | 1-octadecanoyl-sn-glycerol 3-phosphate + Octadecanoyl-ACP (n-C18:0ACP) → acyl carrier protein + 1,2-dioctadecanoyl-sn-glycerol 3-phosphate | cytosol | 2.3.1.51 | UKC_RS15595 | -
LPLIPAL1A180: Lysophospholipase L1 (2-acylglycerophosphotidate, n-C18:0) | 1-octadecanoyl-sn-glycerol 3-phosphate + Water → Glycerol 3-phosphate + proton + octadecanoate (n-C18:0) | cytosol | 3.1.1.5 | UKC_RS03010 | -
G3PAT181: glycerol-3-phosphate acyltransferase (C18:1) | Glycerol 3-phosphate + cis-octadec-11-enoyl-[acyl-carrier protein] (n-C18:1) → 1-octadec-11-enoyl-sn-glycerol 3-phosphate + acyl carrier protein | cytosol | 2.3.1.15 | UKC_RS13310 and UKC_RS18835 | -
AGPAT181: 1-octadec-7-enoyl-sn-glycerol 3-phosphate O-acyltransferase (n-C18:1) | 1-octadec-11-enoyl-sn-glycerol 3-phosphate + cis-octadec-11-enoyl-[acyl-carrier protein] (n-C18:1) → acyl carrier protein + 1,2-dioctadec-11-enoyl-sn-glycerol 3-phosphate | cytosol | 2.3.1.51 | UKC_RS15595 | -
DASYN181: CDP-diacylglycerol synthetase (n-C18:1) | CTP + proton + 1,2-dioctadec-11-enoyl-sn-glycerol 3-phosphate → CDP-1,2-dioctadec-11-enoylglycerol + Diphosphate | cytosol | 2.7.7.41 | UKC_RS10380 | -
PGSA181: Phosphatidylglycerol synthase (n-C18:1) | CDP-1,2-dioctadec-11-enoylglycerol + Glycerol 3-phosphate → CMP + proton + Phosphatidylglycerophosphate (dioctadec-11-enoyl, n-C18:1) | cytosol | 2.7.8.5 | UKC_RS19230 or UKC_RS15660 | -
LPLIPAL1A181: Lysophospholipase L1 (2-acylglycerophosphotidate, n-C18:1) | 1-octadec-11-enoyl-sn-glycerol 3-phosphate + Water → Glycerol 3-phosphate + proton + octadecenoate (n-C18:1) | cytosol | 3.1.1.5 | UKC_RS03010 | -
G3PATAI15: anteisopentadecanoyl-glycerol-3-phosphate O-acyltransferase | fa4coa,Anteiso-C15:0 CoA Anteisopentadecanoyl-CoA + Glycerol 3-phosphate + proton → 1-anteisopentadecanoyl-sn-glycerol 3-phosphate (12-methyl-tetradecanoyl, anteiso-C15) + Coenzyme A | cytosol | 2.3.1.15 | UKC_RS18835 and UKC_RS13310 | -
ACOAAGPATAI15: anteisopentadecanoyl-1-acylglycerol-3-phosphate O-acyltransferase | 1-anteisopentadecanoyl-sn-glycerol 3-phosphate (12-methyl-tetradecanoyl, anteiso-C15) + fa4coa,Anteiso-C15:0 CoA Anteisopentadecanoyl-CoA → Coenzyme A + proton + 1,2-dianteisopentadecanoyl-sn-glycerol 3-phosphate (12-methyl-tetradecanoyl, anteiso-C15) | cytosol | 2.3.1.51 | UKC_RS15595 | -
DASYNAI15: anteisopentadecanoyl-phosphatidate cytidylyltransferase | CTP + proton + 1,2-dianteisopentadecanoyl-sn-glycerol 3-phosphate (12-methyl-tetradecanoyl, anteiso-C15) → CDP-1,2-dianteisopentadecanoylglycerol (12-methyl-tetradecanoyl, anteiso-C15) + Diphosphate | cytosol | 2.7.7.41 | UKC_RS10380 | -
PGSAAI15: anteisopentadecanoyl-CDPdiacylglycerolsn-glycerol-3-phosphate 3-phosphatidyltransferase | CDP-1,2-dianteisopentadecanoylglycerol (12-methyl-tetradecanoyl, anteiso-C15) + Glycerol 3-phosphate → CMP + proton + Phosphatidylglycerophosphate (12-methyl-tetradecanoyl, anteiso-C15) | cytosol | 2.7.8.5 | UKC_RS19230 or UKC_RS15660 | -
G3PATAI17: anteisoheptadecanoyl-glycerol-3-phosphate O-acyltransferase | fa12coa,Anteiso-C17:0 CoA Anteisoheptadecanoyl-CoA + Glycerol 3-phosphate → 1-anteisoheptadecanoyl-sn-glycerol 3-phosphate (14-methyl-hexadecanoyl, anteiso-C17) + Coenzyme A | cytosol | 2.3.1.15 | UKC_RS13310 and UKC_RS18835 | -
ACOAAGPATAI17: anteisoheptadecanoyl-1-acylglycerol-3-phosphate O-acyltransferase | 1-anteisoheptadecanoyl-sn-glycerol 3-phosphate (14-methyl-hexadecanoyl, anteiso-C17) + fa12coa,Anteiso-C17:0 CoA Anteisoheptadecanoyl-CoA → Coenzyme A + 1,2-dianteisoheptadecanoyl-sn-glycerol 3-phosphate (14-methyl-hexadecanoyl, anteiso-C17) | cytosol | 2.3.1.51 | UKC_RS15595 | -
DASYNAI17: anteisoheptadecanoyl-phosphatidate cytidylyltransferase | CTP + proton + 1,2-dianteisoheptadecanoyl-sn-glycerol 3-phosphate (14-methyl-hexadecanoyl, anteiso-C17) → CDP-1,2-dianteisoheptadecanoylglycerol (14-methyl-hexadecanoyl, anteiso-C17) + Diphosphate | cytosol | 2.7.7.41 | UKC_RS10380 | -
PGSAAI17: anteisoheptadecanoyl-CDPdiacylglycerolsn-glycerol-3-phosphate 3-phosphatidyltransferase | CDP-1,2-dianteisoheptadecanoylglycerol (14-methyl-hexadecanoyl, anteiso-C17) + Glycerol 3-phosphate → CMP + proton + Phosphatidylglycerophosphate (14-methyl-hexadecanoyl, anteiso-C17) | cytosol | 2.7.8.5 | UKC_RS15660 or UKC_RS19230 | -
PGPPAI17: anteisoheptadecanoyl-Phosphatidylglycerophosphate phosphohydrolase | Water + Phosphatidylglycerophosphate (14-methyl-hexadecanoyl, anteiso-C17) → Phosphatidylglycerol (14-methyl-hexadecanoyl, anteiso-C17) + hydrogenphosphate | cytosol | 3.1.3.27 | - | -
PSSAAI17: anteisoheptadecanoyl-CDPdiacylglycerol-serine O-phosphatidyltransferase | CDP-1,2-dianteisoheptadecanoylglycerol (14-methyl-hexadecanoyl, anteiso-C17) + L-serine → CMP + proton + Phosphatidylserine (14-methyl-hexadecanoyl, anteiso-C17) | cytosol | 2.7.8.8 | - | -
PSDAI17: anteisoheptadecanoyl-phosphatidylserine decarboxylase | proton + Phosphatidylserine (14-methyl-hexadecanoyl, anteiso-C17) → Carbon dioxide + Phosphatidylethanolamine (14-methyl-hexadecanoyl, anteiso-C17) | cytosol | 4.1.1.65 | - | -
G3PATI14: isotetradecanoyl-glycerol-3-phosphate O-acyltransferase | Glycerol 3-phosphate + proton + fa1coa,Iso-C14:0 CoA Isotetradecanoyl-CoA → 1-isotetradecanoyl-sn-glycerol 3-phosphate (12-methyl-tridecanoyl, iso-C14) + Coenzyme A | cytosol | 2.3.1.15 | UKC_RS13310 and UKC_RS18835 | -
ACOAAGPATI14: isotetradecanoyl-1-acylglycerol-3-phosphate O-acyltransferase | 1-isotetradecanoyl-sn-glycerol 3-phosphate (12-methyl-tridecanoyl, iso-C14) + fa1coa,Iso-C14:0 CoA Isotetradecanoyl-CoA → Coenzyme A + proton + 1,2-diisotetradecanoyl-sn-glycerol 3-phosphate (12-methyl-tridecanoyl, iso-C14) | cytosol | 2.3.1.51 | UKC_RS15595 | -
DASYNI14: isotetradecanoyl-phosphatidate cytidylyltransferase | CTP + proton + 1,2-diisotetradecanoyl-sn-glycerol 3-phosphate (12-methyl-tridecanoyl, iso-C14) → CDP-1,2-diisotetradecanoylglycerol (12-methyl-tridecanoyl, iso-C14) + Diphosphate | cytosol | 2.7.7.41 | UKC_RS10380 | -
PGSAI14: isotetradecanoyl-CDPdiacylglycerolsn-glycerol-3-phosphate 3-phosphatidyltransferase | CDP-1,2-diisotetradecanoylglycerol (12-methyl-tridecanoyl, iso-C14) + Glycerol 3-phosphate → CMP + proton + Phosphatidylglycerophosphate (12-methyltridecanoyl, iso-C14) | cytosol | 2.7.8.5 | UKC_RS19230 or UKC_RS15660 | -
G3PATI15: isopentadecanoyl-glycerol-3-phosphate O-acyltransferase | Glycerol 3-phosphate + proton + fa3coa,Iso-C15:0 CoA Isopentadecanoyl-CoA → 1-isopentadecanoyl-sn-glycerol 3-phosphate (13-methyl-tetradecanoyl, iso-C15) + Coenzyme A | cytosol | 2.3.1.15 | UKC_RS13310 and UKC_RS18835 | -
ACOAAGPATI15: isopentadecanoyl-1-acylglycerol-3-phosphate O-acyltransferase | 1-isopentadecanoyl-sn-glycerol 3-phosphate (13-methyl-tetradecanoyl, iso-C15) + fa3coa,Iso-C15:0 CoA Isopentadecanoyl-CoA → Coenzyme A + proton + 1,2-diisopentadecanoyl-sn-glycerol 3-phosphate (13-methyl-tetradecanoyl, iso-C15) | cytosol | 2.3.1.51 | UKC_RS15595 | -
DASYNI15: isopentadecanoyl-phosphatidate cytidylyltransferase | CTP + proton + 1,2-diisopentadecanoyl-sn-glycerol 3-phosphate (13-methyl-tetradecanoyl, iso-C15) → CDP-1,2-diisopentadecanoylglycerol (13-methyl-tetradecanoyl, iso-C15) + Diphosphate | cytosol | 2.7.7.41 | UKC_RS10380 | -
PGSAI15: isopentadecanoyl-CDPdiacylglycerolsn-glycerol-3-phosphate 3-phosphatidyltransferase | CDP-1,2-diisopentadecanoylglycerol (13-methyl-tetradecanoyl, iso-C15) + Glycerol 3-phosphate → CMP + proton + Phosphatidylglycerophosphate (13-methyltetradecanoyl, iso-C15) | cytosol | 2.7.8.5 | UKC_RS19230 or UKC_RS15660 | -
G3PATI16: isohexadecanoyl-glycerol-3-phosphate O-acyltransferase | Glycerol 3-phosphate + proton + fa6coa,Iso-C16:0 CoA Isohexadecanoyl-CoA → 1-isohexadecanoyl-sn-glycerol 3-phosphate (14-methyl-pentadecanoyl, iso-C16) + Coenzyme A | cytosol | 2.3.1.15 | UKC_RS18835 and UKC_RS13310 | -
ACOAAGPATI16: isohexadecanoyl-1-acylglycerol-3-phosphate O-acyltransferase | 1-isohexadecanoyl-sn-glycerol 3-phosphate (14-methyl-pentadecanoyl, iso-C16) + fa6coa,Iso-C16:0 CoA Isohexadecanoyl-CoA → Coenzyme A + proton + 1,2-diisohexadecanoyl-sn-glycerol 3-phosphate (14-methyl-pentadecanoyl, iso-C16) | cytosol | 2.3.1.51 | UKC_RS15595 | -
DASYNI16: isohexadecanoyl-phosphatidate cytidylyltransferase | CTP + proton + 1,2-diisohexadecanoyl-sn-glycerol 3-phosphate (14-methyl-pentadecanoyl, iso-C16) → CDP-1,2-diisohexadecanoylglycerol (14-methyl-pentadecanoyl, iso-C16) + Diphosphate | cytosol | 2.7.7.41 | UKC_RS10380 | -
PGSAI16: isohexadecanoyl-CDPdiacylglycerolsn-glycerol-3-phosphate 3-phosphatidyltransferase | CDP-1,2-diisohexadecanoylglycerol (14-methyl-pentadecanoyl, iso-C16) + Glycerol 3-phosphate → CMP + proton + Phosphatidylglycerophosphate (14-methylpentadecanoyl, iso-C16) | cytosol | 2.7.8.5 | UKC_RS15660 or UKC_RS19230 | -
G3PATI17: isoheptadecanoyl-glycerol-3-phosphate O-acyltransferase | Glycerol 3-phosphate + fa11coa, Iso-C17:0 CoA Isoheptadecanoyl-CoA → 1-isoheptadecanoyl-sn-glycerol 3-phosphate (15-methyl-hexadecanoyl, iso-C17) + Coenzyme A | cytosol | 2.3.1.15 | UKC_RS18835 and UKC_RS13310 | -
ACOAAGPATI17: isoheptadecanoyl-1-acylglycerol-3-phosphate O-acyltransferase | 1-isoheptadecanoyl-sn-glycerol 3-phosphate (15-methyl-hexadecanoyl, iso-C17) + fa11coa, Iso-C17:0 CoA Isoheptadecanoyl-CoA → Coenzyme A + 1,2-diisoheptadecanoyl-sn-glycerol 3-phosphate (15-methyl-hexadecanoyl, iso-C17) | cytosol | 2.3.1.51 | UKC_RS15595 | -
DASYNI17: isoheptadecanoyl-phosphatidate cytidylyltransferase | CTP + proton + 1,2-diisoheptadecanoyl-sn-glycerol 3-phosphate (15-methyl-hexadecanoyl, iso-C17) → CDP-1,2-diisoheptadecanoylglycerol (15-methyl-hexadecanoyl, iso-C17) + Diphosphate | cytosol | 2.7.7.41 | UKC_RS10380 | -
PGSAI17: isoheptadecanoyl-CDPdiacylglycerolsn-glycerol-3-phosphate 3-phosphatidyltransferase | CDP-1,2-diisoheptadecanoylglycerol (15-methyl-hexadecanoyl, iso-C17) + Glycerol 3-phosphate → CMP + proton + Phosphatidylglycerophosphate (15-methyl-hexadecanoyl, iso-C17) | cytosol | 2.7.8.5 | UKC_RS15660 or UKC_RS19230 | -
PGPPI17: isoheptadecanoyl-Phosphatidylglycerophosphate phosphohydrolase | Water + Phosphatidylglycerophosphate (15-methyl-hexadecanoyl, iso-C17) → Phosphatidylglycerol (15-methyl-hexadecanoyl, iso-C17) + hydrogenphosphate | cytosol | 3.1.3.27 | - | -
PSSAI17: isoheptadecanoyl-CDPdiacylglycerol-serine O-phosphatidyltransferase | CDP-1,2-diisoheptadecanoylglycerol (15-methyl-hexadecanoyl, iso-C17) + L-serine → CMP + proton + Phosphatidylserine (15-methyl-hexadecanoyl, iso-C17) | cytosol | 2.7.8.8 | - | -
PSDI17: isoheptadecanoyl-phosphatidylserine decarboxylase | proton + Phosphatidylserine (15-methyl-hexadecanoyl, iso-C17) → Carbon dioxide + Phosphatidylethanolamine (15-methyl-hexadecanoyl, iso-C17) | cytosol | 4.1.1.65 | - | -
G3PCT: glycerol-3-phosphate cytidylyltransferase | CTP + Glycerol 3-phosphate + proton → CDPglycerol + Diphosphate | cytosol | 2.7.7.39 | - | -
G3PD2: glycerol-3-phosphate dehydrogenase (NADP) | Glycerol 3-phosphate + Nicotinamide adenine dinucleotide phosphate → Dihydroxyacetone phosphate + proton + Nicotinamide adenine dinucleotide phosphate - reduced | cytosol | 1.1.1.94 | UKC_RS16395 | -
G3PO: glycerol 3 phosphate oxidase | Glycerol 3-phosphate + O2 → Dihydroxyacetone phosphate + Hydrogen peroxide | cytosol | 1.1.3.21 | UKC_RS04195 or UKC_RS05490 | -
PSSA180: Phosphatidylserine syntase (n-C18:0) | CDP-1,2-dioctadecanoylglycerol + L-serine → CMP + proton + phosphatidylserine (dioctadecanoyl, n-C18:0) | cytosol | 2.7.8.8 | - | -
PSD180: Phosphatidylserine decarboxylase (n-C18:0) | proton + phosphatidylserine (dioctadecanoyl, n-C18:0) → Carbon dioxide + phosphatidylethanolamine (dioctadecanoyl, n-C18:0) | cytosol | 4.1.1.65 | - | -
APAT: apolipoprotein N acyl transferase | Acetyl-CoA + Water + 2,3,4,5-Tetrahydrodipicolinate ⇌ N Acetyl L 2 amino 6 oxopimelate + Coenzyme A | cytosol | 2.3.1.- | UKC_RS00960 | -
DAGK120: diacylglycerol kinase (n-C12:0) | 1,2-Diacyl-sn-glycerol (didodecanoyl, n-C12:0) + ATP → ADP + proton + 1,2-didodecanoyl-sn-glycerol 3-phosphate | cytosol | 2.7.1.107 | UKC_RS16205 | -
DAGK140: diacylglycerol kinase (n-C14:0) | 1,2-Diacyl-sn-glycerol (ditetradecanoyl, n-C14:0) + ATP → ADP + proton + 1,2-ditetradecanoyl-sn-glycerol 3-phosphate | cytosol | 2.7.1.107 | UKC_RS16205 | -
DAGK141: diacylglycerol kinase (n-C14:1) | 1,2-Diacyl-sn-glycerol (ditetradec-7-enoyl, n-C14:1) + ATP → ADP + proton + 1,2-ditetradec-7-enoyl-sn-glycerol 3-phosphate | cytosol | 2.7.1.107 | UKC_RS16205 | -
DAGK160: diacylglycerol kinase (n-C16:0) | 1,2-Diacyl-sn-glycerol (dihexadecanoyl, n-C16:0) + ATP → ADP + proton + 1,2-dihexadecanoyl-sn-glycerol 3-phosphate | cytosol | 2.7.1.107 | UKC_RS16205 | -
DAGK161: diacylglycerol kinase (n-C16:1) | 1,2-Diacyl-sn-glycerol (dihexadec-9-enoyl, n-C16:1) + ATP → ADP + proton + 1,2-dihexadec-9-enoyl-sn-glycerol 3-phosphate | cytosol | 2.7.1.107 | UKC_RS16205 | -
DAGK180: diacylglycerol kinase (n-C18:0) | 1,2-Diacyl-sn-glycerol (dioctadecanoyl, n-C18:0) + ATP → ADP + proton + 1,2-dioctadecanoyl-sn-glycerol 3-phosphate | cytosol | 2.7.1.107 | UKC_RS16205 | -
DAGK181: diacylglycerol kinase (n-C18:1) | 1,2-Diacyl-sn-glycerol (dioctadec-11-enoyl, n-C18:1) + ATP → ADP + proton + 1,2-dioctadec-11-enoyl-sn-glycerol 3-phosphate | cytosol | 2.7.1.107 | UKC_RS16205 | -
GPDDA1: Glycerophosphodiester Phosphodiesterase (Glycerophosphocholine) | sn-Glycero-3-phosphocholine + Water → Choline + Glycerol 3-phosphate + proton | cytosol | 3.1.4.2, 3.1.4.46 | UKC_RS11285 or UKC_RS14560 or UKC_RS19315 | -
IAHDGK: anteisoheptadecanoyl-Diacylglycerol kinase | 1,2-Dianteisoheptadecanoyl-sn-glycerol + ATP → ADP + proton + 1,2-dianteisoheptadecanoyl-sn-glycerol 3-phosphate (14-methyl-hexadecanoyl, anteiso-C17) | cytosol | 2.7.1.107 | UKC_RS16205 | -
IAPDGK: anteisopentadecanoyl-Diacylglycerol kinase | 1,2-Dianteisopentadecanoyl-sn-glycerol + ATP → ADP + proton + 1,2-dianteisopentadecanoyl-sn-glycerol 3-phosphate (12-methyl-tetradecanoyl, anteiso-C15) | cytosol | 2.7.1.107 | UKC_RS16205 | -
IHDGK: isoheptadecanoyl-Diacylglycerol kinase | 1,2-Diisoheptadecanoyl-sn-glycerol + ATP → ADP + proton + 1,2-diisoheptadecanoyl-sn-glycerol 3-phosphate (15-methyl-hexadecanoyl, iso-C17) | cytosol | 2.7.1.107 | UKC_RS16205 | -
IHXDGK: isohexadecanoyl-Diacylglycerol kinase | 1,2-Diisohexadecanoyl-sn-glycerol + ATP → ADP + proton + 1,2-diisohexadecanoyl-sn-glycerol 3-phosphate (14-methyl-pentadecanoyl, iso-C16) | cytosol | 2.7.1.107 | UKC_RS16205 | -
IPDGK: isopentadecanoyl-Diacylglycerol kinase | 1,2-Diisopentadecanoyl-sn-glycerol + ATP → ADP + proton + 1,2-diisopentadecanoyl-sn-glycerol 3-phosphate (13-methyl-tetradecanoyl, iso-C15) | cytosol | 2.7.1.107 | UKC_RS16205 | -
ITDGK: isotetradecanoyl-Diacylglycerol kinase | 1,2-Diisotetradecanoyl-sn-glycerol + ATP → ADP + proton + 1,2-diisotetradecanoyl-sn-glycerol 3-phosphate (12-methyl-tridecanoyl, iso-C14) | cytosol | 2.7.1.107 | UKC_RS16205 | -
LPLIPAL1E120: Lysophospholipase L1 (2-acylglycerophosphoethanolamine, n-C12:0) | 1-Acyl-sn-glycero-3-phosphoethanolamine (n-C12:0) + Water → laurate + sn-Glycero-3-phosphoethanolamine + proton | cytosol | 3.1.1.5 | UKC_RS03010 | -
GPDDA2: Glycerophosphodiester phosphodiesterase (Glycerophosphoethanolamine) | sn-Glycero-3-phosphoethanolamine + Water → Ethanolamine + Glycerol 3-phosphate + proton | cytosol | 3.1.4.46 | UKC_RS11285 or UKC_RS14560 or UKC_RS19315 | -
LPLIPAL1E140: Lysophospholipase L1 (2-acylglycerophosphoethanolamine, n-C14:0) | 1-Acyl-sn-glycero-3-phosphoethanolamine (n-C14:0) + Water → sn-Glycero-3-phosphoethanolamine + proton + tetradecanoate (n-C14:0) | cytosol | 3.1.1.5 | UKC_RS03010 | -
LPLIPAL1E141: Lysophospholipase L1 (2-acylglycerophosphoethanolamine, n-C14:1) | 1-Acyl-sn-glycero-3-phosphoethanolamine (n-C14:1) + Water → sn-Glycero-3-phosphoethanolamine + proton + tetradecenoate (n-C14:1) | cytosol | 3.1.1.5 | UKC_RS03010 | -
LPLIPAL1E160: Lysophospholipase L1 (2-acylglycerophosphoethanolamine, n-C16:0) | 1-Acyl-sn-glycero-3-phosphoethanolamine (n-C16:0) + Water → sn-Glycero-3-phosphoethanolamine + proton + Hexadecanoate (n-C16:0) | cytosol | 3.1.1.5 | UKC_RS03010 | -
LPLIPAL1E161: Lysophospholipase L1 (2-acylglycerophosphoethanolamine, n-C16:1) | 1-Acyl-sn-glycero-3-phosphoethanolamine (n-C16:1) + Water → sn-Glycero-3-phosphoethanolamine + proton + Hexadecenoate (n-C16:1) | cytosol | 3.1.1.5 | UKC_RS03010 | -
LPLIPAL1E180: Lysophospholipase L1 (2-acylglycerophosphoethanolamine, n-C18:0) | 1-Acyl-sn-glycero-3-phosphoethanolamine (n-C18:0) + Water → sn-Glycero-3-phosphoethanolamine + proton + octadecanoate (n-C18:0) | cytosol | 3.1.1.5 | UKC_RS03010 | -
LPLIPAL1E181: Lysophospholipase L1 (2-acylglycerophosphoethanolamine, n-C18:1) | 1-Acyl-sn-glycero-3-phosphoethanolamine (n-C18:1) + Water → sn-Glycero-3-phosphoethanolamine + proton + octadecenoate (n-C18:1) | cytosol | 3.1.1.5 | UKC_RS03010 | -
LPLIPAL1G120: Lysophospholipase L1 (2-acylglycerophosphoglycerol, n-C12:0) | 1-Acyl-sn-glycero-3-phosphoglycerol (n-C12:0) + Water → laurate + Glycerophosphoglycerol + proton | cytosol | 3.1.1.5 | UKC_RS03010 | -
GPDDA4: Glycerophosphodiester phosphodiesterase (Glycerophosphoglycerol) | Glycerophosphoglycerol + Water → Glycerol 3-phosphate + Glycerol + proton | cytosol | 3.1.4.46 | UKC_RS11285 or UKC_RS14560 or UKC_RS19315 | -
LPLIPAL1G140: Lysophospholipase L1 (2-acylglycerophosphoglycerol, n-C14:0) | 1-Acyl-sn-glycero-3-phosphoglycerol (n-C14:0) + Water → Glycerophosphoglycerol + proton + tetradecanoate (n-C14:0) | cytosol | 3.1.1.5 | UKC_RS03010 | -
LPLIPAL1G141: Lysophospholipase L1 (2-acylglycerophosphoglycerol, n-C14:1) | 1-Acyl-sn-glycero-3-phosphoglycerol (n-C14:1) + Water → Glycerophosphoglycerol + proton + tetradecenoate (n-C14:1) | cytosol | 3.1.1.5 | UKC_RS03010 | -
LPLIPAL1G160: Lysophospholipase L1 (2-acylglycerophosphoglycerol, n-C16:0) | 1-Acyl-sn-glycero-3-phosphoglycerol (n-C16:0) + Water → Glycerophosphoglycerol + proton + Hexadecanoate (n-C16:0) | cytosol | 3.1.1.5 | UKC_RS03010 | -
LPLIPAL1G161: Lysophospholipase L1 (2-acylglycerophosphoglycerol, n-C16:1) | 1-Acyl-sn-glycero-3-phosphoglycerol (n-C16:1) + Water → Glycerophosphoglycerol + proton + Hexadecenoate (n-C16:1) | cytosol | 3.1.1.5 | UKC_RS03010 | -
LPLIPAL1G180: Lysophospholipase L1 (2-acylglycerophosphoglycerol, n-C18:0) | 1-Acyl-sn-glycero-3-phosphoglycerol (n-C18:0) + Water → Glycerophosphoglycerol + proton + octadecanoate (n-C18:0) | cytosol | 3.1.1.5 | UKC_RS03010 | -
LPLIPAL1G181: Lysophospholipase L1 (2-acylglycerophosphoglycerol, n-C18:1) | 1-Acyl-sn-glycero-3-phosphoglycerol (n-C18:1) + Water → Glycerophosphoglycerol + proton + octadecenoate (n-C18:1) | cytosol | 3.1.1.5 | UKC_RS03010 | -
LPLIPAL2A120: Lysophospholipase L2 (2-acylglycerophosphotidate, n-C12:0) | 2-dodecanoyl-sn-glycerol 3-phosphate + Water → laurate + Glycerol 3-phosphate + 2 proton | cytosol | 3.1.1.5 | UKC_RS03010 | -
LPLIPAL2A140: Lysophospholipase L2 (2-acylglycerophosphotidate, n-C14:0) | 2-tetradecanoyl-sn-glycerol 3-phosphate + Water → Glycerol 3-phosphate + 2 proton + tetradecanoate (n-C14:0) | cytosol | 3.1.1.5 | UKC_RS03010 | -
LPLIPAL2A141: Lysophospholipase L2 (2-acylglycerophosphotidate, n-C14:1) | 2-tetradec-7-enoyl-sn-glycerol 3-phosphate + Water → Glycerol 3-phosphate + 2 proton + tetradecenoate (n-C14:1) | cytosol | 3.1.1.5 | UKC_RS03010 | -
LPLIPAL2A160: Lysophospholipase L2 (2-acylglycerophosphotidate, n-C16:0) | 2-hexadecanoyl-sn-glycerol 3-phosphate + Water → Glycerol 3-phosphate + 2 proton + Hexadecanoate (n-C16:0) | cytosol | 3.1.1.5 | UKC_RS03010 | -
LPLIPAL2A161: Lysophospholipase L2 (2-acylglycerophosphotidate, n-C16:1) | 2-hexadec-9-enoyl-sn-glycerol 3-phosphate + Water → Glycerol 3-phosphate + 2 proton + Hexadecenoate (n-C16:1) | cytosol | 3.1.1.5 | UKC_RS03010 | -
LPLIPAL2A180: Lysophospholipase L2 (2-acylglycerophosphotidate, n-C18:0) | 2-octadecanoyl-sn-glycerol 3-phosphate + Water → Glycerol 3-phosphate + 2 proton + octadecanoate (n-C18:0) | cytosol | 3.1.1.5 | UKC_RS03010 | -
LPLIPAL2A181: Lysophospholipase L2 (2-acylglycerophosphotidate, n-C18:1) | 2-octadec-11-enoyl-sn-glycerol 3-phosphate + Water → Glycerol 3-phosphate + 2 proton + octadecenoate (n-C18:1) | cytosol | 3.1.1.5 | UKC_RS03010 | -
LPLIPAL2E120: Lysophospholipase L2 (2-acylglycerophosphoethanolamine, n-C12:0) | 2-Acyl-sn-glycero-3-phosphoethanolamine (n-C12:0) + Water → laurate + sn-Glycero-3-phosphoethanolamine + proton | cytosol | 3.1.1.5 | UKC_RS03010 | -
LPLIPAL2E140: Lysophospholipase L2 (2-acylglycerophosphoethanolamine, n-C14:0) | 2-Acyl-sn-glycero-3-phosphoethanolamine (n-C14:0) + Water → sn-Glycero-3-phosphoethanolamine + proton + tetradecanoate (n-C14:0) | cytosol | 3.1.1.5 | UKC_RS03010 | -
LPLIPAL2E141: Lysophospholipase L2 (2-acylglycerophosphoethanolamine, n-C14:1) | 2-Acyl-sn-glycero-3-phosphoethanolamine (n-C14:1) + Water → sn-Glycero-3-phosphoethanolamine + proton + tetradecenoate (n-C14:1) | cytosol | 3.1.1.5 | UKC_RS03010 | -
LPLIPAL2E160: Lysophospholipase L2 (2-acylglycerophosphoethanolamine, n-C16:0) | 2-Acyl-sn-glycero-3-phosphoethanolamine (n-C16:0) + Water → sn-Glycero-3-phosphoethanolamine + proton + Hexadecanoate (n-C16:0) | cytosol | 3.1.1.5 | UKC_RS03010 | -
LPLIPAL2E161: Lysophospholipase L2 (2-acylglycerophosphoethanolamine, n-C16:1) | 2-Acyl-sn-glycero-3-phosphoethanolamine (n-C16:1) + Water → sn-Glycero-3-phosphoethanolamine + proton + Hexadecenoate (n-C16:1) | cytosol | 3.1.1.5 | UKC_RS03010 | -
LPLIPAL2E180: Lysophospholipase L2 (2-acylglycerophosphoethanolamine, n-C18:0) | 2-Acyl-sn-glycero-3-phosphoethanolamine (n-C18:0) + Water → sn-Glycero-3-phosphoethanolamine + proton + octadecanoate (n-C18:0) | cytosol | 3.1.1.5 | UKC_RS03010 | -
LPLIPAL2E181: Lysophospholipase L2 (2-acylglycerophosphoethanolamine, n-C18:1) | 2-Acyl-sn-glycero-3-phosphoethanolamine (n-C18:1) + Water → sn-Glycero-3-phosphoethanolamine + proton + octadecenoate (n-C18:1) | cytosol | 3.1.1.5 | UKC_RS03010 | -
LPLIPAL2G120: Lysophospholipase L2 (2-acylglycerophosphoglycerol, n-C12:0) | 2-Acyl-sn-glycero-3-phosphoglycerol (n-C12:0) + Water → laurate + Glycerophosphoglycerol + proton | cytosol | 3.1.1.5 | UKC_RS03010 | -
LPLIPAL2G140: Lysophospholipase L2 (2-acylglycerophosphoglycerol, n-C14:0) | 2-Acyl-sn-glycero-3-phosphoglycerol (n-C14:0) + Water → Glycerophosphoglycerol + proton + tetradecanoate (n-C14:0) | cytosol | 3.1.1.5 | UKC_RS03010 | -
LPLIPAL2G141: Lysophospholipase L2 (2-acylglycerophosphoglycerol, n-C14:1) | 2-Acyl-sn-glycero-3-phosphoglycerol (n-C14:1) + Water → Glycerophosphoglycerol + proton + tetradecenoate (n-C14:1) | cytosol | 3.1.1.5 | UKC_RS03010 | -
LPLIPAL2G160: Lysophospholipase L2 (2-acylglycerophosphoglycerol, n-C16:0) | 2-Acyl-sn-glycero-3-phosphoglycerol (n-C16:0) + Water → Glycerophosphoglycerol + proton + Hexadecanoate (n-C16:0) | cytosol | 3.1.1.5 | UKC_RS03010 | -
LPLIPAL2G161: Lysophospholipase L2 (2-acylglycerophosphoglycerol, n-C16:1) | 2-Acyl-sn-glycero-3-phosphoglycerol (n-C16:1) + Water → Glycerophosphoglycerol + proton + Hexadecenoate (n-C16:1) | cytosol | 3.1.1.5 | UKC_RS03010 | -
LPLIPAL2G180: Lysophospholipase L2 (2-acylglycerophosphoglycerol, n-C18:0) | 2-Acyl-sn-glycero-3-phosphoglycerol (n-C18:0) + Water → Glycerophosphoglycerol + proton + octadecanoate (n-C18:0) | cytosol | 3.1.1.5 | UKC_RS03010 | -
LPLIPAL2G181: Lysophospholipase L2 (2-acylglycerophosphoglycerol, n-C18:1) | 2-Acyl-sn-glycero-3-phosphoglycerol (n-C18:1) + Water → Glycerophosphoglycerol + proton + octadecenoate (n-C18:1) | cytosol | 3.1.1.5 | UKC_RS03010 | -

Genes: UKC_RS10080, UKC_RS15595, UKC_RS00960, UKC_RS16470, UKC_RS12615, UKC_RS16205, UKC_RS10380, UKC_RS15015, UKC_RS15010, UKC_RS13310, UKC_RS18835, UKC_RS16395, UKC_RS04195, UKC_RS05490, UKC_RS14965, UKC_RS04830, UKC_RS11645, UKC_RS18495, UKC_RS02245, UKC_RS04625, UKC_RS02045, UKC_RS04200, UKC_RS05485, UKC_RS11285, UKC_RS14560, UKC_RS19315, UKC_RS03010, UKC_RS19230, UKC_RS15660